IMP biosynthesis via salvage pathway in Rhodamnia argentea

Class: Purine metabolism. Proteins placed by automatic annotation (unreviewed entries).

Sub-pathway: IMP from AMP
Step 1 of 1: AMP deaminase (EC 3.5.4.6). Genes: LOC115745766 (A0A8B8PQZ0)
  AMP + H2O + H(+) = IMP + NH4(+) [RHEA:14777]

Sub-pathway: IMP from hypoxanthine
Step 1 of 1: hypoxanthine phosphoribosyltransferase (EC 2.4.2.8). Genes: LOC115739291 (A0A8B8P2R6)
  IMP + diphosphate = hypoxanthine + 5-phospho-alpha-D-ribose 1-diphosphate [RHEA:17973]
